Pathway: Pyrimidine metabolism - Aquimarina rhodophyticola
KEGG pathway arho00240
Organism: Aquimarina rhodophyticola (Prokaryotes > Bacteria > Bacteroidota > Aquimarina)
The steps and any description are KEGG's general ones. This genome's genes are matched to them by orthology.
Only part of this genome's gene assignments is listed here.
Class: Metabolism > Nucleotide metabolism

Reactions:
  L-Glutamine => Carbamoyl phosphate. 2 ATP + L-Glutamine + HCO3- + H2O <=> 2 ADP + Orthophosphate + L-Glutamate + Carbamoyl phosphate (R00575, EC 6.3.5.5). Catalysed by carbamoyl-phosphate synthase large subunit: carB (ACE939_07700); carbamoyl-phosphate synthase small subunit: carA (ACE939_00425).
  Orotate + 5-Phospho-alpha-D-ribose 1-diphosphate <=> Orotidine 5'-phosphate. Orotidine 5'-phosphate + Diphosphate <=> Orotate + 5-Phospho-alpha-D-ribose 1-diphosphate (R01870, EC 2.4.2.10). Catalysed by orotate phosphoribosyltransferase: pyrE (ACE939_01195).
  Orotidine 5'-phosphate => UMP. Orotidine 5'-phosphate <=> UMP + CO2 (R00965, EC 4.1.1.23). Catalysed by orotidine-5'-phosphate decarboxylase: pyrF (ACE939_01605).
  dUTP => dUMP. dUTP + H2O <=> dUMP + Diphosphate (R02100, EC 3.6.1.23). Catalysed by dUTP diphosphatase: dut (ACE939_12915).
  UMP <=> UDP. ATP + UMP <=> ADP + UDP (R00158, EC 2.7.4.22). Catalysed by uridylate kinase: pyrH (ACE939_11495).
  Uracil => UMP. UMP + Diphosphate <=> Uracil + 5-Phospho-alpha-D-ribose 1-diphosphate (R00966, EC 2.4.2.9). Catalysed by uracil phosphoribosyltransferase: upp (ACE939_14340).
  UMP => Uridine. UMP + H2O <=> Uridine + Orthophosphate (R00963, EC 3.1.3.5). Catalysed by 5'/3'-nucleotidase: surE (ACE939_11675).
  Uridine => UMP. ATP + Uridine <=> ADP + UMP (R00964, EC 2.7.1.48). Catalysed by uridine kinase: udk (ACE939_08985).
  Uridine => UMP. UTP + Uridine <=> UDP + UMP (R00967). Catalysed by uridine kinase: udk.
  Uridine => UMP. GTP + Uridine <=> GDP + UMP (R00968, EC 2.7.1.48). Catalysed by uridine kinase: udk.
  Uridine => UMP. ITP + Uridine <=> IDP + UMP (R00970). Catalysed by uridine kinase: udk.
  Uridine => UMP. dGTP + Uridine <=> dGDP + UMP (R01880). Catalysed by uridine kinase: udk.
  Uridine => UMP. dTTP + Uridine <=> dTDP + UMP (R02097). Catalysed by uridine kinase: udk.
  Uridine => UMP. dCTP + Uridine <=> dCDP + UMP (R02327). Catalysed by uridine kinase: udk.
  Uridine => UMP. dUTP + Uridine <=> dUDP + UMP (R02332). Catalysed by uridine kinase: udk.
  dUMP => Deoxyuridine. dUMP + H2O <=> Deoxyuridine + Orthophosphate (R02102, EC 3.1.3.5). Catalysed by 5'/3'-nucleotidase: surE.
  dTMP => Thymidine. dTMP + H2O <=> Thymidine + Orthophosphate (R01569, EC 3.1.3.5). Catalysed by 5'/3'-nucleotidase: surE.
  Cytidine => CMP. ATP + Cytidine <=> ADP + CMP (R00513, EC 2.7.1.48). Catalysed by uridine kinase: udk.
  CMP => Cytidine. CMP + H2O <=> Cytidine + Orthophosphate (R00511, EC 3.1.3.5). Catalysed by 5'/3'-nucleotidase: surE.
  Cytidine => CMP. UTP + Cytidine <=> UDP + CMP (R00516). Catalysed by uridine kinase: udk.
  CMP <=> CDP. ATP + CMP <=> ADP + CDP (R00512, EC 2.7.4.25). Catalysed by CMP/dCMP kinase: cmk (ACE939_06085).
  dCMP => Deoxycytidine. dCMP + H2O <=> Deoxycytidine + Orthophosphate (R01664, EC 3.1.3.5). Catalysed by 5'/3'-nucleotidase: surE.
  dCMP <=> dCDP. ATP + dCMP <=> ADP + dCDP (R01665, EC 2.7.4.25). Catalysed by CMP/dCMP kinase: cmk.
  Cytidine => CMP. GTP + Cytidine <=> GDP + CMP (R00517, EC 2.7.1.48). Catalysed by uridine kinase: udk.
  Cytidine => CMP. dATP + Cytidine <=> dADP + CMP (R01548). Catalysed by uridine kinase: udk.
  Cytidine => CMP. dGTP + Cytidine <=> dGDP + CMP (R02091). Catalysed by uridine kinase: udk.
  Cytidine => CMP. dCTP + Cytidine <=> dCDP + CMP (R02371). Catalysed by uridine kinase: udk.
  Cytidine => CMP. dUTP + Cytidine <=> dUDP + CMP (R02372). Catalysed by uridine kinase: udk.
  3'-UMP => Uridine. 3'-UMP + H2O <=> Uridine + Orthophosphate (R01877, EC 3.1.3.6). Catalysed by 5'/3'-nucleotidase: surE.
  3'-CMP => Cytidine. 3'-CMP + H2O <=> Cytidine + Orthophosphate (R02370, EC 3.1.3.6). Catalysed by 5'/3'-nucleotidase: surE.
